One subsystem of Lactobacillus namurensis DSM 19117 (Tjmoutinho/Lactobacillus), a genome-scale metabolic model of Levilactobacillus namurensis DSM 19117: 13 reactions and 2 genes.
The model file names no subsystems; reactions are grouped by the subsystem or pathway that their identifiers have in BiGG, VMH, KEGG or MetaCyc, so a group may be only a fragment of its pathway.

1. (S)-3-Hydroxyhexadecanoyl-CoA:NAD+ oxidoreductase, EC 1.1.1.211, 1.1.1.35
   NAD + (S)-3-Hydroxyhexadecanoyl-CoA <=> NADH + H+ + 3-Oxopalmitoyl-CoA  (cytosol)
   Genes: 1423773_._3_._peg_._1581 or 1423773_._3_._peg_._1581

2. myristoyl-CoA:acetylCoA C-myristoyltransferase, EC 2.3.1.155, 2.3.1.16
   Acetyl-CoA + Myristoyl-CoA <=> CoA + 3-Oxopalmitoyl-CoA  (cytosol)
   Genes: 1423773_._3_._peg_._1196

3. Hexanoyl-CoA:acetyl-CoA C-acyltransferase, EC 2.3.1.16
   Acetyl-CoA + Hexanoyl-CoA <=> CoA + 3-Oxooctanoyl-CoA  (cytosol)
   Genes: 1423773_._3_._peg_._1196

4. (S)-Hydroxyoctanoyl-CoA:NAD+ oxidoreductase, EC 1.1.1.211, 1.1.1.35
   NAD + (S)-Hydroxyoctanoyl-CoA <=> NADH + H+ + 3-Oxooctanoyl-CoA  (cytosol)
   Genes: 1423773_._3_._peg_._1581 or 1423773_._3_._peg_._1581

5. (S)-3-Hydroxytetradecanoyl-CoA:NAD+ oxidoreductase, EC 1.1.1.211, 1.1.1.35
   NAD + (S)-3-Hydroxytetradecanoyl-CoA <=> NADH + H+ + 3-Oxotetradecanoyl-CoA  (cytosol)
   Genes: 1423773_._3_._peg_._1581 or 1423773_._3_._peg_._1581

6. Lauroyl-CoA:acetyl-CoA C-acyltransferase, EC 2.3.1.16
   Acetyl-CoA + Lauroyl-CoA <=> CoA + 3-Oxotetradecanoyl-CoA  (cytosol)
   Genes: 1423773_._3_._peg_._1196

7. (S)-Hydroxydecanoyl-CoA:NAD+ oxidoreductase, EC 1.1.1.211, 1.1.1.35
   NAD + (S)-Hydroxydecanoyl-CoA <=> NADH + H+ + 3-Oxodecanoyl-CoA  (cytosol)
   Genes: 1423773_._3_._peg_._1581 or 1423773_._3_._peg_._1581

8. Octanoyl-CoA:acetyl-CoA C-acyltransferase, EC 2.3.1.16
   Acetyl-CoA + Octanoyl-CoA <=> CoA + 3-Oxodecanoyl-CoA  (cytosol)
   Genes: 1423773_._3_._peg_._1196

9. Decanoyl-CoA:acetyl-CoA C-acyltransferase, EC 2.3.1.16
   Acetyl-CoA + Decanoyl-CoA <=> CoA + 3-Oxododecanoyl-CoA  (cytosol)
   Genes: 1423773_._3_._peg_._1196

10. (S)-3-Hydroxydodecanoyl-CoA:NAD+ oxidoreductase, EC 1.1.1.211, 1.1.1.35
   NAD + (S)-3-Hydroxydodecanoyl-CoA <=> NADH + H+ + 3-Oxododecanoyl-CoA  (cytosol)
   Genes: 1423773_._3_._peg_._1581 or 1423773_._3_._peg_._1581

11. (3S)-3-Hydroxyacyl-CoA:NAD+ oxidoreductase, EC 1.1.1.-, 1.1.1.211, 1.1.1.35
   NAD + (S)-3-Hydroxyacyl-CoA <=> NADH + H+ + 3-Oxoacyl-CoA  (cytosol)
   Genes: 1423773_._3_._peg_._1581

12. (S)-Hydroxyhexanoyl-CoA:NAD+ oxidoreductase, EC 1.1.1.211, 1.1.1.35
   NAD + (S)-Hydroxyhexanoyl-CoA <=> NADH + H+ + 3-Oxohexanoyl-CoA  (cytosol)
   Genes: 1423773_._3_._peg_._1581 or 1423773_._3_._peg_._1581

13. butanoyl-CoA:acetyl-CoA C-butanoyltransferase, EC 2.3.1.16, 2.3.1.9
   Acetyl-CoA + Butyryl-CoA <=> CoA + 3-Oxohexanoyl-CoA  (cytosol)
   Genes: 1423773_._3_._peg_._1196 or 1423773_._3_._peg_._1196

Subsystem: Fatty acid elongation